One subsystem of EMBL GEMs Cribrihabitans marinus DSM 29340, a genome-scale metabolic model of Cribrihabitans marinus DSM 29340: 30 reactions and 23 genes.
The model file names no subsystems; reactions are grouped by the subsystem or pathway that their identifiers have in BiGG, VMH, KEGG or MetaCyc, so a group may be only a fragment of its pathway.

- H2O + Two disacharide linked murein units, pentapeptide crosslinked tetrapeptide (A2pm->D-ala) (middle of chain) => Two linked disacharide pentapeptide and tetrapeptide murein units (uncrosslinked, middle of chain) in the periplasm. Murein D,D-endopeptidase (murein5px4p) (periplasm), encoded by WP_092365528.1 or WP_092368834.1.
- H2O + Three disacharide linked murein units (tetrapeptide crosslinked tetrapeptide (A2pm->D-ala) & tetrapeptide corsslinked tetrapeptide (A2pm->D-ala)) (middle of chain) => Three disacharide linked murein units (tetrapeptide crosslinked tetrapeptide (A2pm->D-ala), one uncrosslinked tetrapaptide) (middle of chain) in the periplasm. Murein D,D-endopeptidase (murein4px4px4p) (periplasm), encoded by WP_092365528.1 or WP_092368834.1.
- Three disacharide linked murein units (tetrapeptide crosslinked tetrapeptide (A2pm->D-ala), one uncrosslinked tetrapaptide) (middle of chain) => N-Acetyl-D-glucosamine(anhydrous)N-Acetylmuramyl-tetrapeptide + Two disacharide linked murein units, tetrapeptide corsslinked tetrapeptide (A2pm->D-ala) (middle of chain) in the periplasm. Murein lytic transglycosylase (murein4px4p4p) (periplasm), encoded by WP_092364859.1 or WP_092365364.1 or WP_092366777.1 or WP_092367683.1.
- N-Acetyl-D-glucosamine(anhydrous)N-Acetylmuramyl-tetrapeptide + H2O => L-alanine-D-glutamate-meso-2,6-diaminoheptanedioate-D-alanine + N-Acetyl-D-glucosamine(anhydrous)N-Acetylmuramic acid in the periplasm. N-Acetyl-D-glucosamine(anhydrous)N-Acetylmuramyl-tetrapeptide amidase (periplasm), encoded by WP_092361871.1.
- ATP [cytosol] + H2O [cytosol] + L-alanine-D-glutamate-meso-2,6-diaminoheptanedioate-D-alanine [periplasm] => L-alanine-D-glutamate-meso-2,6-diaminoheptanedioate-D-alanine [cytosol] + ADP [cytosol] + H+ [cytosol] + Phosphate [cytosol]. Tetrapeptide (LalaDgluMdapDala) transport via ABC system (periplasm), encoded by (WP_092361634.1 and WP_092364206.1 and WP_092369090.1 and WP_092369093.1 and WP_092369096.1) or (WP_092361634.1 and WP_092369090.1 and WP_092369093.1 and WP_092369096.1 and WP_092369175.1) or (WP_092364206.1 and WP_092369090.1 and WP_092369093.1 and WP_092369096.1 and WP_092369330.1) or (WP_092369090.1 and WP_092369093.1 and WP_092369096.1 and WP_092369175.1 and WP_092369330.1).
- L-alanine-D-glutamate-meso-2,6-diaminoheptanedioate-D-alanine + H2O => L-alanine-D-glutamate-meso-2,6-diaminoheptanedioate + D-Alanine in the cytosol. Tetrapeptide L,D-carboxypeptidase, no gene assigned.
- L-alanine-D-glutamate-meso-2,6-diaminoheptanedioate + H2O => Meso-2,6-Diaminoheptanedioate + L-alanine-D-glutamate in the cytosol. L-alanyl-gamma-D-glutamyl-meso-diaminopimelate hydrolase, no gene assigned.
- L-alanine-D-glutamate <=> L-alanine-L-glutamate in the cytosol. L-alanyl-gamma-glutamate epimerase (EC 5.1.1.20), encoded by WP_092368892.1.
- L-alanine-L-glutamate + H2O => L-Alanine + L-Glutamate in the cytosol. L-alanyl-gamma-L-glutamate peptidase (EC 3.4.13.18), no gene assigned.
- L-alanine-D-glutamate-meso-2,6-diaminoheptanedioate + ATP + UDP-N-acetylmuramate => ADP + H+ + Phosphate + UDP-N-acetylmuramoyl-L-alanyl-D-gamma-glutamyl-meso-2,6-diaminopimelate in the cytosol. UDP-N-acetylmuramate:L-alanyl-gamma-D-glutamyl-meso-diaminopimelate ligase, no gene assigned.
- N-Acetyl-D-glucosamine(anhydrous)N-Acetylmuramic acid [periplasm] + H+ [periplasm] => N-Acetyl-D-glucosamine(anhydrous)N-Acetylmuramic acid [cytosol] + H+ [cytosol]. GlcNAc-anhMurNAc transport in via proton symport (periplasm), no gene assigned.
- N-Acetyl-D-glucosamine(anhydrous)N-Acetylmuramic acid + H2O => N-Acetyl-D-glucosamine + 1,6-anhydrous-N-Acetylmuramate in the cytosol. N-Acetyl-D-glucosamine(anhydrous)N-Acetylmuramyl beta -1,4-N-acetylglucosaminidase, encoded by WP_092361781.1.
- N-Acetyl-D-glucosamine + ATP => N-Acetyl-D-glucosamine 6-phosphate + ADP + H+ in the cytosol. N-acetylglucosamine kinase (EC 2.7.1.59), encoded by WP_092369199.1.
- 1,6-anhydrous-N-Acetylmuramate + ATP + H2O => N-acetylmuramate 6-phosphate + ADP + H+ in the cytosol. 1,6-anhydrous-N-Acetylmuramate kinase, encoded by WP_092361752.1.
- N-Acetyl-D-glucosamine(anhydrous)N-Acetylmuramyl-tetrapeptide [periplasm] + H+ [periplasm] => N-Acetyl-D-glucosamine(anhydrous)N-Acetylmuramyl-tetrapeptide [cytosol] + H+ [cytosol]. GlcNAc-anhMurNAc tetrapeptide transport in via proton symport (periplasm), no gene assigned.
- N-Acetyl-D-glucosamine(anhydrous)N-Acetylmuramyl-tetrapeptide + H2O => L-alanine-D-glutamate-meso-2,6-diaminoheptanedioate-D-alanine + N-Acetyl-D-glucosamine(anhydrous)N-Acetylmuramic acid in the cytosol. N-Acetyl-D-glucosamine(anhydrous)N-Acetylmuramyl-tetrapeptide amidase, encoded by WP_092366516.1.
- N-Acetyl-D-glucosamine(anhydrous)N-Acetylmuramyl-tetrapeptide + H2O => D-Alanine + N-Acetyl-D-glucosamine(anhydrous)N-Acetylmuramyl-tripeptide in the cytosol. N-Acetyl-D-glucosamine(anhydrous)N-Acetylmuramyl-tetrapeptide L,D-carboxypeptidase, no gene assigned.
- N-Acetyl-D-glucosamine(anhydrous)N-Acetylmuramyl-tripeptide + H2O => L-alanine-D-glutamate-meso-2,6-diaminoheptanedioate + N-Acetyl-D-glucosamine(anhydrous)N-Acetylmuramic acid in the cytosol. N-Acetyl-D-glucosamine(anhydrous)N-Acetylmuramyl-tripeptide amidase, encoded by WP_092366516.1.
- N-Acetyl-D-glucosamine(anhydrous)N-Acetylmuramyl-tripeptide + H2O => N-Acetyl-D-glucosamine + 1,6-anhydrous-N-Acetylmuramyl-tripeptide in the cytosol. N-Acetyl-D-glucosamine(anhydrous)N-Acetylmuramyl-tripeptide beta -1,4-N-acetylglucosaminidase, encoded by WP_092361781.1.
- 1,6-anhydrous-N-Acetylmuramyl-tripeptide + H2O => L-alanine-D-glutamate-meso-2,6-diaminoheptanedioate + 1,6-anhydrous-N-Acetylmuramate in the cytosol. Anhydrous-N-Acetylmuramyl-tripeptide amidase, encoded by WP_092366516.1.
- N-Acetyl-D-glucosamine(anhydrous)N-Acetylmuramyl-tetrapeptide + H2O => N-Acetyl-D-glucosamine + 1,6-anhydrous-N-Acetylmuramyl-tetrapeptide in the cytosol. N-Acetyl-D-glucosamine(anhydrous)N-Acetylmuramyl-tetrapeptide beta -1,4-N-acetylglucosaminidase, encoded by WP_092361781.1.
- 1,6-anhydrous-N-Acetylmuramyl-tetrapeptide + H2O => L-alanine-D-glutamate-meso-2,6-diaminoheptanedioate-D-alanine + 1,6-anhydrous-N-Acetylmuramate in the cytosol. Anhydrous-N-Acetylmuramyl-tetrapeptide amidase, encoded by WP_092366516.1.
- H2O + Two disacharide linked murein units, tetrapeptide corsslinked tetrapeptide (A2pm->D-ala) (middle of chain) => Two linked disacharide tetrapeptide murein units (uncrosslinked, middle of chain) in the periplasm. Murein D,D-endopeptidase (murein4px4p) (periplasm), encoded by WP_092365528.1 or WP_092368834.1.
- Two linked disacharide tetrapeptide murein units (uncrosslinked, middle of chain) => 2 N-Acetyl-D-glucosamine(anhydrous)N-Acetylmuramyl-tetrapeptide in the periplasm. Murein lytic transglycosylase (murein4p4p) (periplasm), encoded by WP_092364859.1 or WP_092365364.1 or WP_092366777.1 or WP_092367683.1.
- H2O + Two disacharide linked murein units, tripeptide crosslinked tripeptide (A2pm->A2pm) (middle of chain) => Two linked disacharide tripeptide murein units (uncrosslinked, middle of chain) in the periplasm. Murein L,D-endopeptidase (murein3px3p) (periplasm), encoded by WP_092363481.1 or WP_092364560.1 or WP_092364563.1 or WP_092368080.1.
- Two linked disacharide tripeptide murein units (uncrosslinked, middle of chain) => 2 N-Acetyl-D-glucosamine(anhydrous)N-Acetylmuramyl-tripeptide in the periplasm. Murein lytic transglycosylase (murein3p3p) (periplasm), encoded by WP_092364859.1 or WP_092365364.1 or WP_092366777.1 or WP_092367683.1.
- N-Acetyl-D-glucosamine(anhydrous)N-Acetylmuramyl-tripeptide + H2O => L-alanine-D-glutamate-meso-2,6-diaminoheptanedioate + N-Acetyl-D-glucosamine(anhydrous)N-Acetylmuramic acid in the periplasm. N-Acetyl-D-glucosamine(anhydrous)N-Acetylmuramyl-tripeptide amidase (periplasm), encoded by WP_092361871.1.
- ATP [cytosol] + H2O [cytosol] + L-alanine-D-glutamate-meso-2,6-diaminoheptanedioate [periplasm] => L-alanine-D-glutamate-meso-2,6-diaminoheptanedioate [cytosol] + ADP [cytosol] + H+ [cytosol] + Phosphate [cytosol]. Tripeptide (LalaDgluMdap) transport via ABC system (periplasm), encoded by (WP_092361634.1 and WP_092364206.1 and WP_092369090.1 and WP_092369093.1 and WP_092369096.1) or (WP_092361634.1 and WP_092369090.1 and WP_092369093.1 and WP_092369096.1 and WP_092369175.1) or (WP_092364206.1 and WP_092369090.1 and WP_092369093.1 and WP_092369096.1 and WP_092369330.1) or (WP_092369090.1 and WP_092369093.1 and WP_092369096.1 and WP_092369175.1 and WP_092369330.1).
- H2O + Two disacharide linked murein units, pentapeptide corsslinked tripeptide (A2pm->A2pm) (middle of chain) => Two linked disacharide pentapeptide and tripeptide murein units (uncrosslinked, middle of chain) in the periplasm. Murein L,D-endopeptidase (murein5px3p) (periplasm), encoded by WP_092363481.1 or WP_092364560.1 or WP_092364563.1 or WP_092368080.1.
- Two linked disacharide tetrapeptide and tripeptide murein units (uncrosslinked, middle of chain) => N-Acetyl-D-glucosamine(anhydrous)N-Acetylmuramyl-tripeptide + N-Acetyl-D-glucosamine(anhydrous)N-Acetylmuramyl-tetrapeptide in the periplasm. Murein lytic transglycosylase (murein4p3p) (periplasm), encoded by WP_092364859.1 or WP_092365364.1 or WP_092366777.1 or WP_092367683.1.

Subsystem: Murein Recycling